One subsystem of EMBL GEMs Saccharopolyspora jiangxiensis CGMCC 4 3529, a genome-scale metabolic model of Saccharopolyspora jiangxiensis CGMCC 4 3529: 3 reactions and 4 genes.
The model file names no subsystems; reactions are grouped by the subsystem or pathway that their identifiers have in BiGG, VMH, KEGG or MetaCyc, so a group may be only a fragment of its pathway.

1. Alcohol dehydrogenase  glycerol  NADP, EC 1.1.1.72
   D-Glyceraldehyde + H+ + NADPH → Glycerol + NADP+  (cytosol)
   Genes: WP_093350952.1 or WP_093353543.1

2. Dihydroxyacetone kinase, EC 2.7.1.29
   ATP + Dihydroxyacetone → ADP + Dihydroxyacetone phosphate + H+  (cytosol)
   Genes: WP_093354879.1

3. D-Glyceraldehyde dehydrogenase, EC 1.2.1.3
   D-Glyceraldehyde + H2O + NAD+ → (R)-Glycerate + 2 H+ + NADH  (cytosol)
   Genes: WP_093358072.1

Subsystem: Glycerolipid metabolism